One subsystem of EMBL GEMs Alloscardovia criceti DSM 17774, a genome-scale metabolic model of Alloscardovia criceti DSM 17774: 4 reactions and 1 gene.
The model file names no subsystems; reactions are grouped by the subsystem or pathway that their identifiers have in BiGG, VMH, KEGG or MetaCyc, so a group may be only a fragment of its pathway.

reaction | equation | compartment | EC | gene rule | PMID
DCPDPS | Farnesyl diphosphate + 7 Isopentenyl diphosphate → 7 Diphosphate + (E,E,E,E,E,E,E,Z,Z) Decaprenyl diphosphate | cytosol | - | - | -
UDPDPS2 | Isopentenyl diphosphate + (E,E,E,E,E,E,E,Z,Z) Decaprenyl diphosphate → Diphosphate + Undecaprenyl diphosphate | cytosol | - | WP_018142709.1 | -
Decaprenyl synthase | Farnesyl diphosphate + 7 Isopentenyl diphosphate → 7 Diphosphate + All trans Decaprenyl diphosphate | cytosol | 2.5.1.91 | - | -
Undecaprenyl-diphosphate synthase | Isopentenyl diphosphate + All trans Decaprenyl diphosphate → Diphosphate + Undecaprenyl diphosphate | cytosol | - | WP_018142709.1 | -

Subsystem: Polyprenyl Metabolism